EMBL GEMs Mycobacterium gilvum Spyr1: Valine, leucine, and isoleucine metabolism
Organism: Mycobacterium gilvum Spyr1
17 reactions and 18 genes.
The model file names no subsystems; reactions are grouped by the subsystem or pathway that their identifiers have in BiGG, VMH, KEGG or MetaCyc, so a group may be only a fragment of its pathway.

1. 3-hydroxyisobutyryl-CoA hydrolase (3HBCOAHL), EC 3.1.2.4
   H2O + (S)-3-Hydroxyisobutyryl-CoA => Coenzyme A + H+ + 3-Hydroxy-2-methylpropanoate  (cytosol)

2. 3-hydroxyisobutyrate dehydrogenase (HIBDkt), EC 1.1.1.35
   Nicotinamide adenine dinucleotide + 3-Hydroxy-2-methylpropanoate => H+ + Nicotinamide adenine dinucleotide - reduced + (S)-Methylmalonate semialdehyde  (cytosol)
   Genes: WP_011895840.1

3. Acetolactate synthase (ACLS), EC 2.2.1.6
   H+ + 2 Pyruvate => (S)-2-Acetolactate + CO2  (cytosol)
   Genes: WP_011892687.1 or (WP_011892687.1 and WP_011895082.1) or (WP_011895082.1 and WP_011895083.1) or (WP_011895082.1 and WP_013470758.1)

4. Acyl CoA dehydrogenase  isobutyryl CoA (ACOADH2), EC 1.3.99.2
   O2 + 2 Isobutyryl-CoA => 2 H2O + 2 2-Methylprop-2-enoyl-CoA  (cytosol)
   Genes: WP_011893434.1 or WP_011895390.1

5. Dihydroxy-acid dehydratase (2,3-dihydroxy-3-methylbutanoate) (DHAD1), EC 4.2.1.9
   (R)-2,3-Dihydroxy-3-methylbutanoate => 3-Methyl-2-oxobutanoate + H2O  (cytosol)
   Genes: WP_013471098.1 or WP_041787530.1 or WP_041788171.1

6. 2-isopropylmalate synthase (IPPS), EC 2.3.3.13
   3-Methyl-2-oxobutanoate + Acetyl-CoA + H2O => 3-Carboxy-3-hydroxy-4-methylpentanoate + Coenzyme A + H+  (cytosol)
   Genes: WP_011892191.1

7. 2-isopropylmalate hydratase (IPPMIb), EC 4.2.1.33
   2-Isopropylmaleate + H2O <=> 3-Carboxy-3-hydroxy-4-methylpentanoate  (cytosol)
   Genes: WP_011895071.1 and WP_013472160.1

8. Valine transaminase (VALTA), EC 2.6.1.6
   2-Oxoglutarate + L-Valine <=> 3-Methyl-2-oxobutanoate + L-Glutamate  (cytosol)
   Genes: WP_011893818.1

9. Isoleucine transaminase (ILETA), EC 2.6.1.42
   2-Oxoglutarate + L-Isoleucine <=> (S)-3-Methyl-2-oxopentanoate + L-Glutamate  (cytosol)
   Genes: WP_011893818.1

10. Leucine transaminase (LEUTA), EC 2.6.1.67
   2-Oxoglutarate + L-Leucine <=> 4-Methyl-2-oxopentanoate + L-Glutamate  (cytosol)
   Genes: WP_011893818.1

11. 3-isopropylmalate dehydrogenase (IPMD), EC 1.1.1.85
   3-Carboxy-2-hydroxy-4-methylpentanoate + Nicotinamide adenine dinucleotide => 3-Carboxy-4-methyl-2-oxopentanoate + H+ + Nicotinamide adenine dinucleotide - reduced  (cytosol)
   Genes: WP_013472164.1

12. 2-Oxo-4-methyl-3-carboxypentanoate decarboxylation (OMCDC), EC 1.1.1.85
   3-Carboxy-4-methyl-2-oxopentanoate + H+ => 4-Methyl-2-oxopentanoate + CO2  (cytosol)
   Genes: none (spontaneous)

13. 3-isopropylmalate dehydratase (IPPMIa), EC 4.2.1.33
   3-Carboxy-2-hydroxy-4-methylpentanoate <=> 2-Isopropylmaleate + H2O  (cytosol)
   Genes: WP_011895071.1 and WP_013472160.1

14. L-threonine deaminase (THRD_L), EC 4.3.1.19
   L-Threonine => 2-Oxobutanoate + Ammonium  (cytosol)
   Genes: WP_011894162.1 or WP_011894491.1

15. 2-aceto-2-hydroxybutanoate synthase (ACHBS), EC 2.2.1.6
   2-Oxobutanoate + H+ + Pyruvate => (S)-2-Aceto-2-hydroxybutanoate + CO2  (cytosol)
   Genes: WP_011892687.1

16. Ketol-acid reductoisomerase (2-Acetolactate) (KARA2), EC 1.1.1.86
   (S)-2-Aceto-2-hydroxybutanoate + H+ + Nicotinamide adenine dinucleotide phosphate - reduced <=> (R)-2,3-Dihydroxy-3-methylpentanoate + Nicotinamide adenine dinucleotide phosphate  (cytosol)
   Genes: WP_011895081.1

17. Dihydroxy-acid dehydratase (2,3-dihydroxy-3-methylpentanoate) (DHAD2), EC 4.2.1.9
   (R)-2,3-Dihydroxy-3-methylpentanoate => (S)-3-Methyl-2-oxopentanoate + H2O  (cytosol)
   Genes: WP_013471098.1 or WP_041788171.1

Genes: WP_011892687.1, WP_011895082.1, WP_011895083.1, WP_013470758.1, WP_011893434.1, WP_011895390.1, WP_013471098.1, WP_041787530.1, WP_041788171.1, WP_011895840.1, WP_011893818.1, WP_013472164.1, WP_011895071.1, WP_013472160.1, WP_011892191.1, WP_011895081.1, WP_011894162.1, WP_011894491.1